TRNA-queuosine biosynthesis in Staphylococcus carnosus subsp. carnosus TM300

Class: tRNA modification. Proteins placed by automatic annotation (unreviewed entries).

Member: preQ1 synthase (EC 1.7.1.13). Genes: queF (Sca_0376, B9DK26)
  7-aminomethyl-7-carbaguanine + 2 NADP(+) = 7-cyano-7-carbaguanine + 2 NADPH + 3 H(+) [RHEA:13409]
Member: S-adenosylmethionine:tRNA ribosyltransferase-isomerase (EC 2.4.99.17). Genes: queA (Sca_1251, B9DNF6)
  7-aminomethyl-7-carbaguanosine(34) in tRNA + S-adenosyl-L-methionine = epoxyqueuosine(34) in tRNA + adenine + L-methionine + 2 H(+) [RHEA:32155]
Member: epoxyqueuosine reductase (EC 1.17.99.6). Genes: Sca_2021 (B9DKK5), Sca_2022 (B9DKK6), queG (Sca_1430, B9DMX7)
  epoxyqueuosine(34) in tRNA + AH2 = queuosine(34) in tRNA + A + H2O [RHEA:32159]
